L-homocysteine biosynthesis in Halorientalis pallida

Class: Amino-acid biosynthesis. Proteins placed by automatic annotation (unreviewed entries).

Sub-pathway: L-homocysteine from S-adenosyl-L-homocysteine
Step 1 of 1: adenosylhomocysteinase (EC 3.13.2.1). Genes: ahcY (EAF64_19230, A0A498KRT8)
  S-adenosyl-L-homocysteine + H2O = L-homocysteine + adenosine [RHEA:21708]
